EMBL GEMs Tepidibacter formicigenes DSM 15518: Pyruvate metabolism
Organism: Tepidibacter formicigenes DSM 15518
8 reactions and 10 genes.
The model file names no subsystems; reactions are grouped by the subsystem or pathway that their identifiers have in BiGG, VMH, KEGG or MetaCyc, so a group may be only a fragment of its pathway.

1. Acetate kinase, EC 2.7.2.15
   Acetate + ATP <-> Acetyl phosphate + ADP  (cytosol)
   Genes: WP_072887084.1

2. Phosphotransacetylase, EC 2.3.1.8
   Acetyl-CoA + Phosphate <-> Acetyl phosphate + CoA  (cytosol)
   Genes: WP_072889582.1

3. Lactate racemase, EC 5.1.2.1
   L-Lactate <-> D-Lactate  (cytosol)

4. Oxaloacetate decarboxylase, EC 4.1.1.3
   H+ + Oxaloacetate -> CO2 + Pyruvate  (cytosol)
   Genes: WP_072888912.1

5. Pyruvate formate lyase, EC 2.3.1.54
   CoA + Pyruvate -> Acetyl-CoA + Formate  (cytosol)
   Genes: WP_072888404.1 or (WP_072886526.1 and WP_072886528.1) or (WP_072888402.1 and WP_072888404.1)

6. Acetaldehyde dehydrogenase (acetylating), EC 1.2.1.10
   Acetaldehyde + CoA + NAD+ <-> Acetyl-CoA + H+ + NADH  (cytosol)
   Genes: WP_072888253.1

7. Alcohol dehydrogenase  reverse rxn  acetaldehyde   ethanol, EC 1.1.1.71
   Acetaldehyde + H+ + NADH -> Ethanol + NAD+  (cytosol)
   Genes: WP_072886364.1

8. Alcohol dehydrogenase (ethanol), EC 1.1.1.71
   Ethanol + NAD+ <-> Acetaldehyde + H+ + NADH  (cytosol)
   Genes: WP_072886364.1 or WP_072890832.1

Genes: WP_072888253.1, WP_072887084.1, WP_072886364.1, WP_072890832.1, WP_072888912.1, WP_072888404.1, WP_072886526.1, WP_072886528.1, WP_072888402.1, WP_072889582.1